Purine catabolism in Porphyromonas uenonis DSM 23387
Subsystem of AGORA2 Porphyromonas uenonis DSM 23387, a genome-scale metabolic model of Porphyromonas uenonis DSM 23387, version 2.01. It holds 9 reactions and 7 genes.
Reactions are grouped by the subsystem they have in other AGORA2 strains.

reaction | equation | compartment | EC | gene rule | PMID
5AIZCDC: 5aizc decarboxylase | 5-amino-1-(5-phospho-D-ribosyl)imidazole-4-carboxylate + H+ => 5-amino-1-(5-phospho-D-ribosyl)imidazole + CO2 | cytoplasm | 4.1.1.21 | (unknown gene and g.242244.CDS.1669) or g.242244.CDS.1669 | -
NTD11: 5-Nucleotidase (IMP) | H2O + IMP => Inosine + phosphate | cytoplasm | 3.1.3.5, 3.1.3.99 | g.242244.CDS.675 or g.242244.CDS.974 | -
PUNP5: Purine-Nucleoside Phosphorylase (Inosine) | Inosine + phosphate <=> Hypoxanthine + alpha-D-Ribose 1-phosphate | cytoplasm | 2.4.2.1, 2.4.2.15 | g.242244.CDS.1217 or g.242244.CDS.532 | -
PUNP6: Purine-Nucleoside Phosphorylase (Deoxyinosine) | Deoxyinosine + phosphate <=> 2-Deoxy-D-ribose 1-phosphate + Hypoxanthine | cytoplasm | 2.4.2.1, 2.4.2.4 | g.242244.CDS.532 or g.242244.CDS.1217 | -
PUNP2: Purine-Nucleoside Phosphorylase (Deoxyadenosine) | 2-deoxyadenosine + phosphate <=> 2-Deoxy-D-ribose 1-phosphate + Adenine | cytoplasm | 2.4.2.1 | g.242244.CDS.532 or g.242244.CDS.1217 | -
PUNP4: Purine-Nucleoside Phosphorylase (Deoxyguanosine) | Deoxyguanosine + phosphate <=> 2-Deoxy-D-ribose 1-phosphate + Guanine | cytoplasm | 2.4.2.1, 2.4.2.4 | g.242244.CDS.532 or g.242244.CDS.1217 | -
PUNP3: Purine-Nucleoside Phosphorylase (Guanosine) | Guanosine + phosphate <=> Guanine + alpha-D-Ribose 1-phosphate | cytoplasm | 2.4.2.1, 2.4.2.15 | g.242244.CDS.532 or g.242244.CDS.1217 | -
URDGLYAH: Ureidoglycine aminohydrolase | H2O + Ureidoglycine <=> Ammonium + (-)-Ureidoglycolate | cytoplasm | 3.5.3.26 | g.242244.CDS.1708 | -
XPPTr: Xanthine phosphoribosyltransferase, reversible | Diphosphate + Xanthosine 5-phosphate <=> 5-Phospho-alpha-D-ribose 1-diphosphate + Xanthine | cytoplasm | 2.4.2.22, 2.4.2.8 | g.242244.CDS.962 | -

Genes: g.242244.CDS.1669, g.242244.CDS.675, g.242244.CDS.974, g.242244.CDS.532, g.242244.CDS.1217, g.242244.CDS.1708, g.242244.CDS.962